Organism: Nesterenkonia sedimenti. Proteins placed by automatic annotation (unreviewed entries).

Sub-pathway: 7,8-dihydroneopterin triphosphate from GTP
Step 1 of 1: GTP cyclohydrolase I (EC 3.5.4.16). Genes: folE (HGQ17_08500, A0A7X8TK22)
  GTP + H2O = 7,8-dihydroneopterin 3'-triphosphate + formate + H(+) [RHEA:17473]

Pathway: 7,8-dihydroneopterin triphosphate biosynthesis (cofactor biosynthesis) in Nesterenkonia sedimenti.
